# Sppl2b
Organism: Rattus norvegicus (translated from human by orthology)
Evidence: text mining, prediction, high-throughput screens or automatic expansion of pathway diagrams; not curated as such by hand
Identifier: A0A8I5ZVS2

Text-mined or predicted regulation:
1. Transcription factors without a cited paper, each regulates transcription of Sppl2b: Mbd2 [HOCOMOCO, ReMap, DoRothEA confidence C]; Myc, Nrf1 [ENCODE-proximal]; Nr2c2 [JASPAR, ReMap, DoRothEA confidence C]; Sox9 [ReMap, DoRothEA confidence D]